# Cytoskeleton organisation > microfilament network > actin polymerisation > profilin actin nucleation protein

Organism: Setaria viridis
Source: MapMan bin assignment (PLAZA 5.0)

Genes assigned to this bin (4):
- LOC117857695 (profilin-A)
- LOC117850490 (profilin-1)
- LOC117853253 (profilin LP04)
- LOC117855288 (profilin)

Identifier: 20.2.2.3
Parent bin: Cytoskeleton organisation > microfilament network > actin polymerisation
